Organism: Solanum tuberosum
Source: PotatoCyc table of 20230103 (computationally predicted pathway/genome database)

Reactions in order:
1. a CDP-diacylglycerol + sn-glycerol 3-phosphate => CMP + a phosphatidylglycerophosphate + H+ (EC 2.7.8.5)
   enzyme: phosphatidylglycerophosphate synthase, encoded by Soltu.DM.04G006120
2. a phosphatidylglycerophosphate + H2O => a phosphatidylglycerol + phosphate (EC 3.1.3.27)
   enzyme: phosphatidylglycerophosphatase, encoded by Soltu.DM.07G021980, Soltu.DM.12G028720
3. a CDP-diacylglycerol + a phosphatidylglycerol => a cardiolipin + CMP + H+ (EC 2.7.8.41)
   enzyme: cardiolipin synthase, encoded by Soltu.DM.04G006120, Soltu.DM.10G000350

Genes (4): Soltu.DM.04G006120, Soltu.DM.07G021980, Soltu.DM.12G028720, Soltu.DM.10G000350

Pathway name: cardiolipin biosynthesis II

Identifier: PWY-5269
Pathway class: Cardiolipin Biosynthesis
Linked pathways: a CDP-diacylglycerol -> CDP-diacylglycerol biosynthesis I
Evidence in the reference record: computational

Summary (from the reference record of this pathway):
a cardiolipin is an anionic membrane phospholipid. Along with phosphatidylglycerol, the anionic lipids are important for the biogenesis and function of membranes. Cardiolipin is present in the plasma membrane of bacteria and in the mitochondrial membrane in eukaryotes. A main difference exists between bacterial and eukaryotic cardiolipin biosynthesis; In bacteria cardiolipin is formed by the condensation of two molecules of a phosphatidylglycerol, while in eukaryotes it is formed from one molecule of a CDP-diacylglycerol and one molecule of a phosphatidylglycerol. In all eukaryotes, cardiolipin biosynthesis occurs in the inner mitochondrial membrane [PMID 15811335]. In mung bean mitochondria, the phosphatidylglycerolphosphate phosphatase activity is much higher than the phosphatidylglycerolphosphate synthase activity, resulting in a quick turn over of phosphatidylglycerolphosphate to phosphatidylglycerol [PMID 12232283]. In fact, phosphatidylglycerolphosphate is not detected in mitochondrial membranes of mung beans. It is noteworthy that, in addition to being synthesized in mitochondria, phosphatidylglycerol may also be imported from the endoplasmic reticulum to serve as the cardiolipin precursor [PMID 12609031]. The reaction catalyzed by phosphatidylglycerolphosphate synthase is the rate-limiting step of cardiolipin biosynthesis.
